Ciclev10017104m.g targets
Citrus clementina, PlantRegMap

Method: promoter scan with the factor's binding motif, no further support

Genes with the motif in their promoter (222):
Ciclev10010575m.g, Ciclev10033900m.g, Ciclev10026997m.g, Ciclev10032825m.g, Ciclev10023160m.g, Ciclev10007108m.g, Ciclev10010766m.g, Ciclev10006918m.g, Ciclev10029464m.g, Ciclev10021850m.g, Ciclev10023168m.g, Ciclev10025331m.g, Ciclev10023941m.g, Ciclev10012240m.g, Ciclev10022986m.g, Ciclev10008657m.g, Ciclev10010439m.g, Ciclev10027091m.g, Ciclev10010262m.g, Ciclev10010270m.g, Ciclev10006636m.g, Ciclev10033207m.g, Ciclev10023309m.g, Ciclev10028703m.g, Ciclev10021945m.g,
Ciclev10031413m.g, Ciclev10033496m.g, Ciclev10017687m.g, Ciclev10026089m.g, Ciclev10004236m.g, Ciclev10013552m.g, Ciclev10027719m.g, Ciclev10001347m.g, Ciclev10004868m.g, Ciclev10024047m.g, Ciclev10019537m.g, Ciclev10013780m.g, Ciclev10000928m.g, Ciclev10030198m.g, Ciclev10001547m.g, Ciclev10027000m.g, Ciclev10012618m.g, Ciclev10011410m.g, Ciclev10006897m.g, Ciclev10005624m.g, Ciclev10016031m.g, Ciclev10002480m.g, Ciclev10016144m.g, Ciclev10032528m.g, Ciclev10016282m.g,
Ciclev10028283m.g, Ciclev10022953m.g, Ciclev10033493m.g, Ciclev10010082m.g, Ciclev10017345m.g, Ciclev10003698m.g, Ciclev10030267m.g, Ciclev10029307m.g, Ciclev10019285m.g, Ciclev10027742m.g, Ciclev10020151m.g, Ciclev10025220m.g, Ciclev10001407m.g, Ciclev10013489m.g, Ciclev10019098m.g, Ciclev10033425m.g, Ciclev10024495m.g, Ciclev10029089m.g, Ciclev10024477m.g, Ciclev10032373m.g, Ciclev10032272m.g, Ciclev10011322m.g, Ciclev10032364m.g, Ciclev10012552m.g, Ciclev10004118m.g,
Ciclev10021159m.g, Ciclev10011105m.g, Ciclev10023999m.g, Ciclev10031028m.g, Ciclev10003516m.g, Ciclev10004974m.g, Ciclev10017907m.g, Ciclev10026686m.g, Ciclev10018428m.g, Ciclev10026478m.g, Ciclev10010950m.g, Ciclev10010776m.g, Ciclev10012776m.g, Ciclev10012594m.g, Ciclev10013828m.g, Ciclev10013872m.g, Ciclev10023956m.g, Ciclev10016047m.g, Ciclev10002126m.g, Ciclev10003209m.g, Ciclev10013215m.g, Ciclev10008279m.g, Ciclev10005198m.g, Ciclev10022509m.g, Ciclev10030971m.g,
Ciclev10007832m.g, Ciclev10026961m.g, Ciclev10030610m.g, Ciclev10013432m.g, Ciclev10020636m.g, Ciclev10011910m.g, Ciclev10024620m.g, Ciclev10033828m.g, Ciclev10023198m.g, Ciclev10024564m.g, Ciclev10031079m.g, Ciclev10004235m.g, Ciclev10016142m.g, Ciclev10026600m.g, Ciclev10022648m.g, Ciclev10018188m.g, Ciclev10002183m.g, Ciclev10013517m.g, Ciclev10003679m.g, Ciclev10018127m.g, Ciclev10024729m.g, Ciclev10013862m.g, Ciclev10028540m.g, Ciclev10033797m.g, Ciclev10027805m.g,
Ciclev10019309m.g, Ciclev10010727m.g, Ciclev10031619m.g, Ciclev10033883m.g, Ciclev10009067m.g, Ciclev10001491m.g, Ciclev10032359m.g, Ciclev10031821m.g, Ciclev10007737m.g, Ciclev10026909m.g, Ciclev10011495m.g, Ciclev10025643m.g, Ciclev10026922m.g, Ciclev10033366m.g, Ciclev10004119m.g, Ciclev10014624m.g, Ciclev10003971m.g, Ciclev10003664m.g, Ciclev10028807m.g, Ciclev10005135m.g, Ciclev10022653m.g, Ciclev10003984m.g, Ciclev10018896m.g, Ciclev10004633m.g, Ciclev10002081m.g,
Ciclev10001834m.g, Ciclev10020882m.g, Ciclev10018985m.g, Ciclev10007029m.g, Ciclev10028714m.g, Ciclev10000748m.g, Ciclev10002968m.g, Ciclev10018103m.g, Ciclev10018938m.g, Ciclev10011224m.g, Ciclev10021174m.g, Ciclev10013634m.g, Ciclev10002160m.g, Ciclev10007379m.g, Ciclev10019581m.g, Ciclev10032668m.g, Ciclev10022079m.g, Ciclev10029235m.g, Ciclev10026965m.g, Ciclev10010725m.g, Ciclev10001095m.g, Ciclev10003070m.g, Ciclev10030331m.g, Ciclev10003834m.g, Ciclev10010717m.g,
Ciclev10027113m.g, Ciclev10003422m.g, Ciclev10008637m.g, Ciclev10015334m.g, Ciclev10007829m.g, Ciclev10008271m.g, Ciclev10008459m.g, Ciclev10017991m.g, Ciclev10022332m.g, Ciclev10029639m.g, Ciclev10017887m.g, Ciclev10026763m.g, Ciclev10007801m.g, Ciclev10024009m.g, Ciclev10018329m.g, Ciclev10008758m.g, Ciclev10027531m.g, Ciclev10002870m.g, Ciclev10022568m.g, Ciclev10029776m.g, Ciclev10000826m.g, Ciclev10026154m.g, Ciclev10030930m.g, Ciclev10005220m.g, Ciclev10023437m.g,
Ciclev10024299m.g, Ciclev10030227m.g, Ciclev10006420m.g, Ciclev10001227m.g, Ciclev10021376m.g, Ciclev10023635m.g, Ciclev10018749m.g, Ciclev10031472m.g, Ciclev10000776m.g, Ciclev10018609m.g, Ciclev10026832m.g, Ciclev10003595m.g, Ciclev10029599m.g, Ciclev10019082m.g, Ciclev10019679m.g, Ciclev10002178m.g, Ciclev10002478m.g, Ciclev10027698m.g, Ciclev10028659m.g, Ciclev10016858m.g, Ciclev10003738m.g, Ciclev10033088m.g
